GDP-L-fucose biosynthesis via de novo pathway in Polaribacter porphyrae

Class: Nucleotide-sugar biosynthesis. Proteins placed by automatic annotation (unreviewed entries).

Sub-pathway: GDP-L-fucose from GDP-alpha-D-mannose
Step 2 of 2: GDP-L-fucose synthase (EC 1.1.1.271). Genes: fcl (BTO18_00460, A0A2S7WJG5)
  GDP-beta-L-fucose + NADP(+) = GDP-4-dehydro-alpha-D-rhamnose + NADPH + H(+) [RHEA:18885]
